EMBL GEMs Streptomyces thermovulgaris NRRL B 12375: Galactose metabolism
Organism: Streptomyces thermovulgaris NRRL B 12375
4 reactions and 3 genes.
The model file names no subsystems; reactions are grouped by the subsystem or pathway that their identifiers have in BiGG, VMH, KEGG or MetaCyc, so a group may be only a fragment of its pathway.

1. Galactose 1 phosphate uridylyltransferase, EC 2.7.7.64
   Alpha-D-Galactose 1-phosphate + H+ + UTP ⇌ Diphosphate + UDPgalactose  (cytosol)
   Genes: WP_086793743.1

2. Raffinose galactohydrolase, EC 3.2.1.22
   H2O + Raffinose → D-Galactose + Sucrose  (cytosol)
   Genes: WP_086791785.1

3. Beta-glucuronidase (tryptophanyl)
   H2O + Tryptophanyl-beta-D-glucuronide → D-Glucuronate + H+ + L-Tryptophan  (cytosol)
   Genes: WP_086792642.1

4. Glucuronosyltransferase (tryptophanyl)
   L-Tryptophan + UDP-D-glucuronate ⇌ UDP + Tryptophanyl-beta-D-glucuronide  (cytosol)

Genes: WP_086793743.1, WP_086792642.1, WP_086791785.1